One subsystem of Gut microbiome atlas model msp_1249, a genome-scale metabolic model of unclassified Prevotella (metagenomic species pangenome msp_1249): 15 reactions.
The model file names no subsystems; reactions are grouped by the subsystem or pathway that their identifiers have in BiGG, VMH, KEGG or MetaCyc, so a group may be only a fragment of its pathway.

- 2 NAD + CoA + Mevalonic acid ⇌ 2 NADH + 2 H+ + HMG-CoA in the cytosol. (R)-Mevalonate:NAD+ oxidoreductase (CoA-acetylating) (EC 1.1.1.88), no gene assigned.
- ATP + 5-phosphomevalonate ⇌ ADP + 5-diphosphomevalonate in the cytosol. ATP:(R)-5-phosphomevalonate phosphotransferase (EC 2.7.4.2), no gene assigned.
- ATP + 5-diphosphomevalonate → ADP + Phosphate + CO2 + Isopentenyldiphosphate in the cytosol. ATP:(R)-5-diphosphomevalonate carboxy-lyase (dehydrating) (EC 4.1.1.33), no gene assigned.
- Isopentenyldiphosphate ⇌ DMAPP in the cytosol. Isopentenyl-diphosphate delta3-delta2-isomerase (EC 5.3.3.2), no gene assigned.
- Isopentenyldiphosphate + DMAPP → PPi + Geranyldiphosphate in the cytosol. Dimethylallyl-diphosphate:isopentenyl-diphosphate (EC 2.5.1.1, 2.5.1.10, 2.5.1.29), no gene assigned.
- Isopentenyldiphosphate + Geranyldiphosphate → PPi + Farnesyldiphosphate in the cytosol. Geranyl-diphosphate:isopentenyl-diphosphate geranyltrans-transferase (EC 2.5.1.1, 2.5.1.10, 2.5.1.29), no gene assigned.
- Isopentenyldiphosphate + Farnesyldiphosphate → PPi + Geranylgeranyl diphosphate in the cytosol. trans,trans-Farnesyl-diphosphate:isopentenyl-diphosphate (EC 2.5.1.29), no gene assigned.
- 3 Isopentenyldiphosphate + Farnesyldiphosphate → 3 PPi + all-trans-Hexaprenyl diphosphate in the cytosol. Hexaprenyl-pyrophosphate-synthase (EC 2.5.1.83), no gene assigned.
- 7 Isopentenyldiphosphate + trans,trans,cis-Geranylgeranyl diphosphate → 7 PPi + Bactoprenyl diphosphate in the cytosol. di-trans,poly-cis-Decaprenyl-diphosphate:isopentenyl-diphosphate (EC 2.5.1.31), no gene assigned.
- CTP + 2-C-methyl-D-erythritol4-phosphate ⇌ PPi + 4--cytidine5-diphospho-2-C-methyl-D-erythritol in the cytosol. CTP: 2-C-Methyl-D-erythritol 4-phosphate cytidylyltransferase (EC 2.7.7.60), no gene assigned.
- CMP + 2-C-methyl-D-erythritol2-4-cyclodiphosphate → 2-phospho-4--cytidine5-diphospho-2-C-methyl-D-erythritol in the cytosol. 2-Phospho-4-(cytidine 5'-diphospho)-2-C-methyl-D-erythritol (EC 4.6.1.12), no gene assigned.
- NADP + 2-C-methyl-D-erythritol4-phosphate ⇌ NADPH + H+ + 1-deoxy-D-xylulose5-phosphate in the cytosol. 1-Deoxy-D-xylulose-5-phosphate isomeroreductase (EC 1.1.1.267), no gene assigned.
- 2-C-methyl-D-erythritol2-4-cyclodiphosphate + 2 Reducedferredoxin ⇌ H2O + 1-Hydroxy-2-methyl-2-butenyl 4-diphosphate + 2 Oxidizedferredoxin in the cytosol. (E)-4-hydroxy-3-methylbut-2-en-1-yl-diphosphate:oxidized ferredoxinoxidoreductase (hydrating) (EC 1.17.7.1), no gene assigned.
- NADPH + H+ + 1-Hydroxy-2-methyl-2-butenyl 4-diphosphate → H2O + NADP + Isopentenyldiphosphate in the cytosol. isopentenyl-diphosphate:NAD(P)+ oxidoreductase (EC 1.17.1.2), no gene assigned.
- NADH + H+ + 1-Hydroxy-2-methyl-2-butenyl 4-diphosphate → H2O + NAD + DMAPP in the cytosol. 1-hydroxy-2-methyl-2-(E)-butenyl 4-diphosphate reductase (dmpp) (EC 1.17.1.2), no gene assigned.

Subsystem: Terpenoid backbone biosynthesis